Histidine biosynthesis I

Organism: Brachypodium distachyon
Source: Plant Reactome R-BDI-1119509; GO: L-histidine biosynthetic process (GO:0000105)

Inferred computationally, by protein orthology, from the curated rice pathway; names of forms and residue numbers follow that pathway's proteins.

Parent pathway: Amino acid biosynthesis

Steps in order:

1. ATP phosphoribosyltransferase
Reaction: PRPP + ATP -> phosphoribosyl-ATP + PPi
Compartment: plastid stroma
Catalyst: LOC100821967, ATP phosphoribosyltransferase activity (EC 2.4.2.17)
Where:
  PRPP = 5-O-phosphono-alpha-D-ribofuranosyl diphosphate
  phosphoribosyl-ATP = 1-(5-phospho-D-ribosyl)-ATP
Leads to: step 2

2. Phosphoribosyl-ATP pyrophosphatase
Reaction: phosphoribosyl-ATP + H2O -> PPi + phosphoribosyl-AMP
Compartment: plastid stroma
Catalyst: LOC100840720, phosphoribosyl-ATP diphosphatase activity (EC 3.6.1.31)
Where:
  phosphoribosyl-AMP = 1-(5-phospho-beta-D-ribosyl)-5'-AMP
Leads to: step 3

3. Phosphoribosyl-AMP cyclohydrolase
Reaction: phosphoribosyl-AMP + H2O -> phosphoribosylformiminoAICAR-phosphate
Compartment: plastid stroma
Catalyst: LOC100840720, phosphoribosyl-AMP cyclohydrolase activity (EC 3.5.4.19)
Where:
  phosphoribosylformiminoAICAR-phosphate = 1-(5-phospho-beta-D-ribosyl)-5-[(5-phospho-beta-D-ribosylamino)methylideneamino]imidazole-4-carboxamide
Leads to: step 4

4. N-(5'-phospho-D-ribosylformimino)-5-amino-1-(5''-phosphoribosyl)-4- imidazole carboxamide isomerase
Reaction: phosphoribosylformiminoAICAR-phosphate -> phosphoribulosylformimino-AICAR-P
Compartment: plastid stroma
Catalyst: LOC100845389, 1-(5-phosphoribosyl)-5-[(5-phosphoribosylamino)methylideneamino]imidazole-4-carboxamide isomerase activity (EC 5.3.1.16)
Where:
  phosphoribulosylformimino-AICAR-P = 5-[(5-phospho-1-deoxy-D-ribulos-1-ylimino)methylamino]-1-(5-phospho-beta-D-ribosyl)imidazole-4-carboxamide
Leads to: step 5

5. Imidazoleglycerol phosphate synthase
Reaction: phosphoribulosylformimino-AICAR-P + L-Gln -> D-erythro-imidazole-glycerol-phosphate + L-Glu + AICAR
Compartment: plastid stroma
Catalyst: LOC100845389, pentosyltransferase activity (EC 2.4.2)
Where:
  L-Gln = L-glutamine zwitterion
  D-erythro-imidazole-glycerol-phosphate = D-erythro-1-(imidazol-4-yl)glycerol 3-phosphate
  L-Glu = L-glutamate(1-)
  AICAR = 5-amino-1-(5-phospho-D-ribosyl)imidazole-4-carboxamide(2-)
Leads to: step 6

6. Imidazoleglycerol-phosphate dehydratase
Reaction: D-erythro-imidazole-glycerol-phosphate -> imidazole acetol-phosphate + H2O
Compartment: plastid stroma
Catalyst: LOC100843014, imidazoleglycerol-phosphate dehydratase activity (EC 4.2.1.19)
Where:
  imidazole acetol-phosphate = 3-(imidazol-4-yl)-2-oxopropyl dihydrogen phosphate
Leads to: step 7

7. Histidinol-phosphate aminotransferase
Reaction: imidazole acetol-phosphate + L-Glu -> L-histidinol-phosphate + 2OG
Compartment: plastid stroma
Catalyst: LOC100827679, L-histidinol-phosphate:2-oxoglutarate transaminase activity (EC 2.6.1.9)
Where:
  2OG = 2-oxoglutarate(2-)
Leads to: step 8

8. Histidinol-phosphatase
Reaction: L-histidinol-phosphate + H2O -> L-histidinol + Pi
Compartment: plastid stroma
Catalyst: LOC100838580, histidinol-phosphatase activity (EC 3.1.3.15)
Leads to: step 9

9. Histidinol dehydrogenase
Reaction: L-histidinol + NAD+ -> NADH + L-histidinal
Compartment: plastid stroma
Catalyst: LOC100824469, histidinol dehydrogenase activity (EC 1.1.1.23)
Leads to: step 10

10. Histidinol dehydrogenase
Reaction: NAD+ [plastid stroma] + H2O [plastid stroma] + L-histidinal [plastid stroma] -> L-His [cytosol] + NADH [plastid stroma]
Catalyst: LOC100824469 [plastid stroma], histidinol dehydrogenase activity (EC 1.1.1.23)
Where:
  L-His = L-histidine zwitterion

Participating genes (7): LOC100821967, LOC100824469, LOC100827679, LOC100838580, LOC100840720, LOC100843014, LOC100845389